CMP-3-deoxy-D-manno-octulosonate biosynthesis in Psychroflexus sediminis

Class: Nucleotide-sugar biosynthesis. Proteins placed by automatic annotation (unreviewed entries).

Sub-pathway: CMP-3-deoxy-D-manno-octulosonate from 3-deoxy-D-manno-octulosonate and CTP
Step 1 of 1: 3-deoxy-manno-octulosonate cytidylyltransferase (EC 2.7.7.38). Genes: kdsB (SAMN04488027_11148, A0A1G7Y978)
  3-deoxy-alpha-D-manno-oct-2-ulosonate + CTP = CMP-3-deoxy-beta-D-manno-octulosonate + diphosphate [RHEA:23448]
